L-valine biosynthesis in Snodgrassella alvi

Class: Amino-acid biosynthesis. Proteins placed by automatic annotation (unreviewed entries).

Sub-pathway: L-valine from pyruvate
Step 1 of 4: acetolactate synthase (EC 2.2.1.6). Genes: BHC54_09910 (A0A2N9X6J5), BHC54_09915 (A0A2N9X6J6)
  2 pyruvate + H(+) = (2S)-2-acetolactate + CO2 [RHEA:25249]
Step 2 of 4: ketol-acid reductoisomerase (NADP(+)) (EC 1.1.1.86); ketol-acid reductoisomerase [NAD(P)(+)] (EC 1.1.1.383). Genes: ilvC (BHC54_09920, A0A2N9X6J7)
  (2R)-2,3-dihydroxy-3-methylbutanoate + NADP(+) = (2S)-2-acetolactate + NADPH + H(+) [RHEA:22068]
  (2R,3R)-2,3-dihydroxy-3-methylpentanoate + NADP(+) = (S)-2-ethyl-2-hydroxy-3-oxobutanoate + NADPH + H(+) [RHEA:13493]
Step 3 of 4: dihydroxy-acid dehydratase (EC 4.2.1.9). Genes: ilvD (BHC54_07645, A0A2N9X5F5)
  (2R,3R)-2,3-dihydroxy-3-methylpentanoate = (S)-3-methyl-2-oxopentanoate + H2O [RHEA:27694]
  (2R)-2,3-dihydroxy-3-methylbutanoate = 3-methyl-2-oxobutanoate + H2O [RHEA:24809]
Step 4 of 4: branched-chain-amino-acid transaminase (EC 2.6.1.42). Genes: ilvE (BHC54_05555, A0A2N9X6Y8)
  L-valine + 2-oxoglutarate = 3-methyl-2-oxobutanoate + L-glutamate [RHEA:24813]
  L-leucine + 2-oxoglutarate = 4-methyl-2-oxopentanoate + L-glutamate [RHEA:18321]
  L-isoleucine + 2-oxoglutarate = (S)-3-methyl-2-oxopentanoate + L-glutamate [RHEA:24801]
